# Carbon fixation pathways in prokaryotes - Exiguobacterium marinum
KEGG pathway emm00720
Organism: Exiguobacterium marinum (Prokaryotes > Bacteria > Bacilli > Exiguobacterium)
The steps and any description are KEGG's general ones. This genome's genes are matched to them by orthology.
Class: Metabolism > Energy metabolism

Carbon fixation is an important pathway for autotrophs living in various environments. Plants and cyanobacteria fix CO2 as organic compounds using solar energy mainly by the reductive pentose phosphate cycle (also called Calvin cycle, Calvin-Benson cycle, or Calvin-Benson-Bassham cycle). There are, at least, five additional carbon fixation pathways known to exist in autotrophic bacteria and archaea, which differ in reducing compounds, energy source, and oxygen sensitivity of enzymes. (i) The reductive citric acid cycle (Arnon-Buchanan cycle) is found in microaerophiles and anaerobes, such as green sulfur bacteria. In one complete turn of this cycle, four molecules of CO2 are fixed by the enzymes that are sensitive to oxygen, resulting in the production of one molecule of oxaloacetate, which is itself an intermediate of the cycle. (ii) The reductive acetyl-CoA pathway (Wood-Ljungdahl pathway) is found in strictly anaerobic bacteria and archaea (Proteobacteria, Planctomycetes, Spirochaetes, and Euryarchaeota), some of which are methane-forming. A bifunctional enzyme, carbon monoxide dehydrogenase/acetyl-CoA synthase, catalyzes the reactions from CO2 to CO and from CO2 to a methyl group, and then to generate acetyl-CoA. (iii) The 3-hydroxypropionate bicycle is found in some green non-sulphur bacteria of the family Chloroflexaceae. In one complete turn of this bicycle, three molecules of bicarbonate are converted into one molecule of pyruvate. In addition, this bicycle provides the secondary benefit of useful intermediates for biosynthesis: acetyl-CoA, glyoxylate, and succinyl-CoA. (iv) The hydroxypropionate-hydroxybutyrate cycle is found in aerobic Crenarchaeota, Acidianus, Metallosphaera, and Sulfolobales. Some of the intermediates and the carboxylation reactions are the same as in the 3-hydroxypropionate bicycle. One complete turn of this cycle generates two molecules of acetyl-CoA, one of which is reutilized in the the cycle and the other is removed for cell material biosynthesis. (v) The dicarboxylate-hydroxybutyrate cycle was named after its intermediates: succinate (a kind of dicarboxylate) and hydroxybutyrate. This cycle has been found only in Ignicoccus hospitals, a strictly anaerobic hyperthermophilic archaea. Recent genome study suggests that this cycle may exist in Desulfurococcales (to which Ignicoccus belongs) and Thermoproteales (a taxon close to the origin of archaea). The first half of the cycle, from acetyl-CoA to succinate-CoA, corresponds to the reductive citric acid cycle and the latter half of the cycle, from succinate-CoA to two molecules of acetyl-CoA, corresponds to the hydroxypropionate-hydroxybutyrate cycle.

## Phosphate acetyltransferase-acetate kinase pathway, acetyl-CoA => acetate (module M00579, complete in this genome)
Step 1: Acetyl-CoA <=> Acetyl phosphate. Acetyl-CoA + Orthophosphate <=> CoA + Acetyl phosphate (R00230, EC 2.3.1.8). Catalysed by phosphate acetyltransferase: pta (PTI97_12625).
Step 2: Acetyl phosphate <=> Acetate. ATP + Acetate <=> ADP + Acetyl phosphate (R00315, EC 2.7.2.1). Catalysed by acetate kinase: PTI97_09130.

## Reductive citrate cycle (Arnon-Buchanan cycle) (module M00173, partly present)
Step 1: Acetyl-CoA => Pyruvate. Reaction R01196 or R10866. No gene is listed for this step.
Step 2: Pyruvate => Phosphoenolpyruvate. Reaction R00199 or R00206. No gene is listed for this step.
Step 3: Phosphoenolpyruvate => Oxaloacetate. Reaction R00345. No gene is listed for this step.
  Alternative to steps 2-3: Pyruvate => Oxaloacetate. ATP + Pyruvate + HCO3- <=> ADP + Orthophosphate + Oxaloacetate (R00344, EC 6.4.1.1). Catalysed by pyruvate carboxylase: PTI97_05100.
Step 4: Oxaloacetate => (S)-Malate. (S)-Malate + NAD+ <=> Oxaloacetate + NADH + H+ (R00342, EC 1.1.1.37). Catalysed by malate dehydrogenase: mdh (PTI97_09030).
Step 5: (S)-Malate <=> Fumarate. (S)-Malate <=> Fumarate + H2O (R01082, EC 4.2.1.2). Catalysed by fumarate hydratase, class II: fumC (PTI97_06565).
Step 6: Fumarate <=> Succinate. Quinone + Succinate <=> Hydroquinone + Fumarate (R02164, EC 1.3.5.1). Catalysed by succinate dehydrogenase flavoprotein subunit: sdhA (PTI97_04205); succinate dehydrogenase iron-sulfur subunit: sdhB (PTI97_04210); succinate dehydrogenase cytochrome b subunit: PTI97_04200.
Step 7: Succinate => Succinyl-CoA. ATP + Succinate + CoA <=> ADP + Orthophosphate + Succinyl-CoA (R00405, EC 6.2.1.5). Catalysed by succinyl-CoA synthetase alpha subunit: sucD (PTI97_05595); succinyl-CoA synthetase beta subunit: sucC (PTI97_05590).
Step 8: Succinyl-CoA => 2-Oxoglutarate. Reaction R01197. No gene is listed for this step.
Step 9: 2-Oxoglutarate => Isocitrate. Isocitrate + NADP+ <=> 2-Oxoglutarate + CO2 + NADPH + H+ (R00267, EC 1.1.1.42). Catalysed by isocitrate dehydrogenase: icd (PTI97_09035).
Step 10: Isocitrate => cis-Aconitate. Isocitrate <=> cis-Aconitate + H2O (R01900, EC 4.2.1.3). Catalysed by aconitate hydratase: acnA (PTI97_07685).
Step 11: cis-Aconitate => Citrate. Citrate <=> cis-Aconitate + H2O (R01325, EC 4.2.1.3). Catalysed by aconitate hydratase: acnA.
Step 12: Citrate => (3S)-Citryl-CoA. Reaction R01322. No gene is listed for this step.
Step 13: (3S)-Citryl-CoA => Oxaloacetate + Acetyl-CoA. Reaction R00354. No gene is listed for this step.

## Further reactions
  Acetyl-CoA => Malonyl-CoA. ATP + Acetyl-CoA + HCO3- <=> ADP + Orthophosphate + Malonyl-CoA (R00742, EC 6.4.1.2). Catalysed by acetyl-CoA carboxylase, biotin carboxylase subunit: accC (PTI97_08330); acetyl-CoA carboxylase carboxyl transferase subunit alpha: PTI97_09060; acetyl-CoA carboxylase carboxyl transferase subunit beta: accD (PTI97_09065); acetyl-CoA carboxylase biotin carboxyl carrier protein: accB (PTI97_08335).
  (S)-Methylmalonyl-CoA => (R)-Methylmalonyl-CoA. (R)-Methylmalonyl-CoA <=> (S)-Methylmalonyl-CoA (R02765, EC 5.1.99.1). Catalysed by methylmalonyl-CoA/ethylmalonyl-CoA epimerase: mce (PTI97_02545).
  Formate + Tetrahydrofolate => 10-Formyltetrahydrofolate. Tetrahydrofolate + Formate + ATP <=> ADP + Orthophosphate + 10-Formyltetrahydrofolate (R00943, EC 6.3.4.3). Catalysed by formate--tetrahydrofolate ligase: PTI97_02640.
  10-Formyltetrahydrofolate => 5,10-Methenyltetrahydrofolate. 5,10-Methenyltetrahydrofolate + H2O <=> 10-Formyltetrahydrofolate + H+ (R01655, EC 3.5.4.9). Catalysed by methylenetetrahydrofolate dehydrogenase (NADP+) / methenyltetrahydrofolate cyclohydrolase: folD (PTI97_08320).
  5,10-Methenyltetrahydrofolate => 5,10-Methylenetetrahydrofolate. 5,10-Methylenetetrahydrofolate + NADP+ <=> 5,10-Methenyltetrahydrofolate + NADPH (R01220, EC 1.5.1.5). Catalysed by methylenetetrahydrofolate dehydrogenase (NADP+) / methenyltetrahydrofolate cyclohydrolase: folD.
  Acetate => Acetyl-CoA. ATP + Acetate + CoA <=> AMP + Diphosphate + Acetyl-CoA (R00235, EC 6.2.1.1). Catalysed by acetyl-CoA synthetase: acsA (PTI97_09185).

## Modules complete in this genome
  Phosphate acetyltransferase-acetate kinase pathway, acetyl-CoA => acetate (M00579)
